Asparagine biosynthesis in Idiomarina loihiensis L2TR

Genome GCF_000008465.1 (Gammaproteobacteria); 2 of 2 orthologous groups present.

- AsnA, Asparagine synthetase A (COG2502; EC 6.3.1.1): IL_RS03530 (WP_011233945.1, 326 aa)
  L-aspartate + NH4(+) + ATP = L-asparagine + AMP + diphosphate + H(+)
- AsnB, Asparagine synthetase B (glutamine-hydrolyzing) (COG0367; EC 6.3.5.4): IL_RS07815 (WP_011234769.1, 671 aa)
  L-aspartate + L-glutamine + ATP + H2O = L-asparagine + L-glutamate + AMP + diphosphate + H(+)
